Glutathione metabolism in Pedobacter hiemivivus

Class: Sulfur metabolism. Proteins placed by automatic annotation (unreviewed entries).

Member: glutathione gamma-glutamate hydrolase (EC 3.4.19.13); gamma-glutamyltransferase (EC 2.3.2.2). Genes: ggt (EZ444_20755, A0A4R0MRM1)
  glutathione + H2O = L-cysteinylglycine + L-glutamate [RHEA:28807]
  an N-terminal (5-L-glutamyl)-[peptide] + an alpha-amino acid = 5-L-glutamyl amino acid + an N-terminal L-alpha-aminoacyl-[peptide] [RHEA:23904]
  an S-substituted glutathione + H2O = an S-substituted L-cysteinylglycine + L-glutamate [RHEA:59468]
